Pyrimidine salvage in Phyllobacterium zundukense Tri-48 RCAM 03910

Genome GCF_002764115.1 (Alphaproteobacteria); 8 of 11 orthologous groups present.

- Cdd, Cytidine deaminase (COG0295; EC 3.5.4.5): BLM14_RS17285 (WP_100000523.1, 134 aa)
- SsnA, Cytosine deaminase (COG0402; EC 3.5.4.1): BLM14_RS05355 (WP_099998436.1, 438 aa), BLM14_RS08665 (WP_099999001.1, 429 aa), BLM14_RS16800 (WP_100000440.1, 460 aa), BLM14_RS24105 (WP_100002417.1, 452 aa), BLM14_RS28050 (WP_100003319.1, 479 aa), BLM14_RS28100 (WP_100003326.1, 457 aa)
- Upp, Uracil phosphoribosyltransferase (COG0035; EC 2.4.2.9): BLM14_RS17270 (WP_100000521.1, 208 aa)
- DeoA, Thymidine phosphorylase (COG0213; EC 2.4.2.4): BLM14_RS17275 (WP_100001444.1, 437 aa)
- NrdB, Ribonucleotide reductase beta subunit (COG0208; EC 1.17.4.1): BLM14_RS29550 (WP_100003680.1, 373 aa)
- NrdA, Ribonucleotide reductase alpha subunit (COG0209; EC 1.17.4.1): BLM14_RS06905 (WP_099998699.1, 1267 aa), BLM14_RS29545 (WP_100003603.1, 959 aa)
- Tdk, Thymidine kinase (COG1435; EC 2.7.1.21): BLM14_RS03820 (WP_099998162.1, 197 aa)
- URH1, Pyrimidine-specific ribonucleoside hydrolase (COG1957; EC 3.2.2.8): BLM14_RS18175 (WP_100000678.1, 312 aa)
Not found in this genome: PyrR (COG2065), Udk (COG0572), Udp (COG2820)
